Peptidoglycan recycling in Marinobacter lutaoensis

Class: Cell wall biogenesis. Proteins placed by automatic annotation (unreviewed entries).

Member: anhydro-N-acetylmuramic acid kinase (EC 2.7.1.170). Genes: anmK (BTO32_16475, A0A1V2DP36)
  1,6-anhydro-N-acetyl-beta-muramate + ATP + H2O = N-acetyl-D-muramate 6-phosphate + ADP + H(+) [RHEA:24952]
Member: UDP-N-acetylmuramate L-alanyl-gamma-D-glutamyl-meso-2,6-diaminoheptanedioate ligase (EC 6.3.2.45). Genes: mpl (BTO32_13670, A0A1V2DQJ4)
  UDP-N-acetyl-alpha-D-muramate + L-alanyl-gamma-D-glutamyl-meso-2,6-diaminopimelate + ATP = UDP-N-acetyl-alpha-D-muramoyl-L-alanyl-gamma-D-glutamyl-meso-2,6-diaminopimelate + ADP + phosphate + H(+) [RHEA:29563]
